Pathway: Oxidative phosphorylation - Candidatus Contubernalis alkaliaceticus
KEGG pathway calk00190
Organism: Candidatus Contubernalis alkaliaceticus (Prokaryotes > Bacteria > other Bacillota > Contubernalis)
Projected from a reference pathway through KEGG orthologs, so not all of it need apply to this organism.
Class: Metabolism > Energy metabolism

Reactions
- Ubiquinone + NADH + H+ => Ubiquinol + NAD+. Ubiquinone + NADH + H+ + 4 H+ <=> Ubiquinol + NAD+ + 4 H+ (R11945, EC 7.1.1.2). Catalysed by NADH-quinone oxidoreductase subunit E: nuoE (HUE98_04875), HUE98_10160; NADH-quinone oxidoreductase subunit F: HUE98_04285, nuoF (HUE98_04885), HUE98_06665, HUE98_10155, HUE98_14095; bidirectional [NiFe] hydrogenase diaphorase subunit: HUE98_06670.

Other genes on the map
- HUE98_17175: F0F1 ATP synthase subunit alpha [K02111; EC 7.1.2.2, 7.2.2.1]
- atpD (HUE98_17165): F0F1 ATP synthase subunit beta [K02112; EC 7.1.2.2, 7.2.2.1]
- atpG (HUE98_17170): ATP synthase F1 subunit gamma [K02115]
- HUE98_17180: F0F1 ATP synthase subunit delta [K02113]
- HUE98_17160: F0F1 ATP synthase subunit epsilon [K02114]
- atpB (HUE98_17195): F0F1 ATP synthase subunit A [K02108]
- atpF (HUE98_17185): F0F1 ATP synthase subunit B [K02109]
- atpE (HUE98_17190): ATP synthase F0 subunit C [K02110]

Modules complete in this genome
- F-type ATPase, prokaryotes and chloroplasts (M00157)
